Phosphatidylethanolamine biosynthesis in Azospirillum thermophilum

Class: Phospholipid metabolism. Proteins placed by automatic annotation (unreviewed entries).

Sub-pathway: phosphatidylethanolamine from CDP-diacylglycerol
Step 2 of 2: phosphatidylserine decarboxylase (EC 4.1.1.65). Genes: psd (DEW08_28800, A0A2S2CZS3)
  a 1,2-diacyl-sn-glycero-3-phospho-L-serine + H(+) = a 1,2-diacyl-sn-glycero-3-phosphoethanolamine + CO2 [RHEA:20828]
